Organism: Olea europaea
Source: MapMan bin assignment (PLAZA 5.0)

Genes assigned to this bin (7):
Oeu062261.1, Oeu013206.1, Oeu048871.1, Oeu008487.1, Oeu053731.1, Oeu038046.1, Oeu033080.1

MapMan bin: Chromatin organisation > post-translational histone modification > histone lysine methylation > histone methylation reader activities > histone H3K9 methylation reader (AGDP1)
Identifier: 12.3.3.9.1
Parent bin: Chromatin organisation > post-translational histone modification > histone lysine methylation > histone methylation reader activities
